# Stenotrophomonas maltophilia PEG-42

Carbohydrate-active enzymes of this genome, by CAZy family (locus or protein name [GenBank protein]).
Taxonomy ID: 40324
Lineage: cellular organisms; Bacteria; Pseudomonadati; Pseudomonadota; Gammaproteobacteria; Lysobacterales; Lysobacteraceae; Stenotrophomonas; group; Stenotrophomonas maltophilia
Glycoside Hydrolases (GH) in 44 proteins; GlycosylTransferases (GT) in 38 proteins; Polysaccharide Lyases (PL) in 3 proteins; Carbohydrate Esterases (CE) in 4 proteins; Auxiliary Activitys (AA) in 2 proteins; Carbohydrate-Binding Modules (CBM) in 15 proteins

GH2 (1): FEO92_10310 [QGL92743.1]
GH3 (4): FEO92_01970 [QGL91211.1]; FEO92_16865 (NagZ) [QGL93947.1]; FEO92_11950 [QGL93037.1]; FEO92_13545 [QGL93337.1]
GH5 (1): FEO92_06365 [QGL95112.1]
GH13 (3): FEO92_05615 [QGL91872.1]; FEO92_12865 (TreY) [QGL93208.1]; FEO92_05640 [QGL91876.1]
GH15 (1): FEO92_17920 [QGL94150.1]
GH18 (1): FEO92_16065 [QGL93800.1]
GH19 (1): FEO92_13925 [QGL93402.1]
GH20 (1): FEO92_19305 [QGL94417.1]
GH23 (3): FEO92_07365 [QGL92201.1]; FEO92_02330 [QGL91277.1]; FEO92_19225 [QGL94401.1]
GH23+CBM50 (2): FEO92_04635 [QGL91695.1]; FEO92_16335 [QGL93850.1]
GH31+CBM32+CBM51 (1): FEO92_21555 [QGL94831.1]
GH73 (1): FEO92_10885 (FlgJ) [QGL92853.1]
GH77 (1): FEO92_12870 [QGL93209.1]
GH92 (3): FEO92_12610 [QGL93160.1]; FEO92_10285 [QGL92738.1]; FEO92_18915 [QGL94342.1]
GH97 (1): FEO92_05625 [QGL95106.1]
GH102 (1): FEO92_00620 [QGL90966.1]
GH103 (2): FEO92_22540 [QGL95009.1]; FEO92_19415 (MltB) [QGL94437.1]
GH104 (3): FEO92_20175 [QGL94578.1]; FEO92_04955 [QGL91751.1]; FEO92_09235 (fragment) [QGL92543.1]
GH109 (1): FEO92_21545 [QGL94829.1]
GH144 (1): FEO92_15430 [QGL93682.1]
GH186 (1): FEO92_00330 [QGL90910.1]
GHnc (5): FEO92_00950 [QGL95067.1]; FEO92_07800 [QGL92279.1]; FEO92_13975 [QGL93408.1]; FEO92_19410 [QGL94436.1]; FEO92_04820 (MltG) [QGL91727.1]
GT2 (11): FEO92_22095 [QGL94934.1]; FEO92_22315 [QGL94976.1]; FEO92_15605 (PgaC) [QGL93715.1]; FEO92_03125 [QGL91431.1]; FEO92_17520 [QGL94077.1]; FEO92_11835 [QGL93019.1]; FEO92_02840 [QGL91374.1]; FEO92_19830 (MdoH) [QGL94518.1]; FEO92_20390 [QGL94613.1]; FEO92_09995 [QGL92683.1]; FEO92_17315 [QGL94036.1]
GT4 (7): FEO92_09990 [QGL92682.1]; FEO92_04460 [QGL91671.1]; FEO92_09970 [QGL92678.1]; FEO92_18905 [QGL94340.1]; FEO92_20395 [QGL94614.1]; FEO92_16215 [QGL93827.1]; FEO92_09975 [QGL92679.1]
GT5 (1): FEO92_12885 (GlgA) [QGL93212.1]
GT9 (1): FEO92_04675 [QGL91702.1]
GT19 (1): FEO92_06820 [QGL95117.1]
GT20 (1): FEO92_17925 (OtsA) [QGL94151.1]
GT28 (1): FEO92_03395 (MurG) [QGL91480.1]
GT30 (1): FEO92_18885 [QGL94336.1]
GT41 (1): FEO92_03920 [QGL91578.1]
GT51 (4): FEO92_17120 (PbpC) [QGL93997.1]; FEO92_17515 (MrcB) [QGL94076.1]; FEO92_17320 (MtgA) [QGL94037.1]; FEO92_18355 [QGL94234.1]
GT119 (4): FEO92_03390 (FtsW) [QGL91479.1]; FEO92_07900 (RodA) [QGL92298.1]; FEO92_19425 (RodA) [QGL94438.1]; FEO92_19420 (RodA) [QGL95223.1]
GT121 (2): FEO92_20400 [QGL94615.1]; FEO92_18900 [QGL94339.1]
GTnc (3): FEO92_03120 [QGL91430.1]; FEO92_03170 [QGL91439.1]; FEO92_02865 [QGL91379.1]
PL5 (1): FEO92_06730 [QGL92081.1]
PL6 (1): FEO92_12115 [QGL93067.1]
PL17 (1): FEO92_12120 [QGL93068.1]
CE4+GHnc (1): FEO92_15600 (PgaB) [QGL93714.1]
CE9 (2): FEO92_21580 (NagA) [QGL94836.1]; FEO92_19275 (NagA) [QGL94411.1]
CE11 (1): FEO92_03425 [QGL91486.1]
AA10+CBM73 (2): FEO92_21890 [QGL94897.1]; FEO92_21895 [QGL94898.1]
CBM12+GH18 (1): FEO92_03045 [QGL91415.1]
CBM32 (2): FEO92_09880 [QGL92661.1]; FEO92_15410 [QGL93679.1]
CBM48+GH13 (3): FEO92_12855 (GlgX) [QGL93206.1]; FEO92_12875 (TreZ) [QGL93210.1]; FEO92_12880 [QGL93211.1]
CBM50 (3): FEO92_08555 [QGL92419.1]; FEO92_20905 [QGL94710.1]; FEO92_20425 [QGL94620.1]